L-proline biosynthesis in Planktothrix paucivesiculata PCC 9631

Class: Amino-acid biosynthesis. Proteins placed by automatic annotation (unreviewed entries).

Sub-pathway: L-glutamate 5-semialdehyde from L-glutamate
Step 1 of 2: glutamate 5-kinase (EC 2.7.2.11). Genes: proB (PL9631_1060319, A0A7Z9DWU4)
  L-glutamate + ATP = L-glutamyl 5-phosphate + ADP [RHEA:14877]
Step 2 of 2: glutamate-5-semialdehyde dehydrogenase (EC 1.2.1.41). Genes: proA (PL9631_680036, A0A7Z9BUE4), proA (PL9631_1070055, A0A7Z9DVS1)
  L-glutamate 5-semialdehyde + phosphate + NADP(+) = L-glutamyl 5-phosphate + NADPH + H(+) [RHEA:19541]

Sub-pathway: L-proline from L-glutamate 5-semialdehyde
Step 1 of 1: pyrroline-5-carboxylate reductase (EC 1.5.1.2). Genes: proC (PL9631_710014, A0A7Z9E1U0)
  L-proline + NADP(+) = (S)-1-pyrroline-5-carboxylate + NADPH + 2 H(+) [RHEA:14109]
  L-proline + NAD(+) = (S)-1-pyrroline-5-carboxylate + NADH + 2 H(+) [RHEA:14105]
